Pathway: Oocyte meiosis - Natator depressus (flatback sea turtle)
KEGG pathway nds04114
Organism: Natator depressus (flatback sea turtle) (Eukaryotes > Animals > Reptiles > Testudines)
Derived from the reference map by orthology, which does not show that the pathway is active here.
Only part of this genome's gene assignments is listed here.
Class: Cellular Processes > Cell growth and death

[Interactions and regulation (reference wiring, genes placed by orthology)]
  INS activates IGF1R.
  IGF1 activates IGF1R.
  Progesterone is linked to PGR, AR and AURKA (relation type not given).
  AURKA activates CPEB2 group (CPEB2, CPEB3, CPEB4, CPEB1) by phosphorylation.
  PLK1 activates CPEB2 group by phosphorylation.
  MOS activates MAP2K1 by phosphorylation.
  MOS inhibits PKMYT1 by phosphorylation.
  MAP2K1 activates MAPK1/141988425 [ERK] by phosphorylation.
  MAPK1/141988425 [ERK] activates RPS6KA1 group (RPS6KA1, RPS6KA2, RPS6KA6, RPS6KA3) by phosphorylation.
  RPS6KA1 group activates BUB1 by phosphorylation.
  RPS6KA1 group inhibits PKMYT1 by phosphorylation.
  PKMYT1 inhibits CDK1 by phosphorylation.
  BUB1 activates MAD2L1/MAD1L1/MAD2L2.
  BUB1 acts indirectly on SGO1.
  MAD2L1/MAD1L1/MAD2L2 inhibits ANAPC1 group (ANAPC1, ANAPC2, CDC27, ANAPC5, CDC16, ANAPC7, CDC23, ANAPC10, ANAPC11, CDC26, ANAPC13, ANAPC15, ANAPC16) by phosphorylation.
  SGO1 binds the complex of PPP2R5A group (PPP2R5A, PPP2R5D, PPP2R5C, PPP2R5E, PPP2R5B) + PPP2R1A/PPP2CB/141991963 [PPP2C].
  The complex of PPP2R5A group + PPP2R1A/PPP2CB/141991963 [PPP2C] activates REC8.
  CALM3 group (CALM3, CALM2, CALM1, CALML4, CALML6, 141980937 [CALM], 141990547 [CALM]) activates PPP3CC group (PPP3CC, PPP3CA, PPP3CB, PPP3R1) and CAMK2B group (CAMK2B, CAMK2D, CAMK2G, CAMK2A).
  PPP3CC group activates the complex of ANAPC1 group + CDC20 by dephosphorylation.
  The complex of ANAPC1 group + CDC20 inhibits PTTG1 and CCNB1 by ubiquitination.
  PTTG1 inhibits ESPL1.
  ESPL1 inhibits REC8.
  The complex of RBX1/CUL1 + BTRC/FBXW11 inhibits FBXO5.
  FBXO5 inhibits CDC20.
  The complex of CCNE2/CCNE1 + CDK2 inhibits ANAPC1 group by phosphorylation.
  The complex of ANAPC1 group + CDC20 inhibits CCNB2 by ubiquitination.
  The complex of CDK1 + CCNB2 activates SLK/141978206 [SLK] and CPEB2 group by phosphorylation.
  SLK/141978206 [SLK] activates PLK1 by phosphorylation.
  The complex of ANAPC1 group + CDC20 inhibits CCNB2 and PTTG1 by ubiquitination.

[Genes]
  CDK1 (141990933): cyclin-dependent kinase 1 [K02087; EC 2.7.11.22, 2.7.11.23]
  BUB1 (141985574): checkpoint serine/threonine-protein kinase [K02178; EC 2.7.11.1]
  CALM3 (141976738): calmodulin [K02183]
  141980937: calmodulin [K02183]
  CALM2 (141985364): calmodulin [K02183]
  CALM1 (141989431): calmodulin [K02183]
  141990547: calmodulin [K02183]
  CALML4 (141995423): calmodulin [K02183]
  CALML6 (142000869): calmodulin [K02183]
  CDK2 (141974944): cyclin-dependent kinase 2 [K02206; EC 2.7.11.22]
  ESPL1 (141975137): separase [K02365; EC 3.4.22.49]
  MAD2L1 (141986371): mitotic spindle assembly checkpoint protein MAD2 [K02537]
  CPEB2 (141986766): cytoplasmic polyadenylation element-binding protein [K02602]
  CPEB3 (141991062): cytoplasmic polyadenylation element-binding protein [K02602]
  CPEB4 (141992015): cytoplasmic polyadenylation element-binding protein [K02602]
  CPEB1 (141994474): cytoplasmic polyadenylation element-binding protein [K02602]
  CUL1 (141982845): cullin 1 [K03347]
  ANAPC1 (141985571): anaphase-promoting complex subunit 1 [K03348]
  ANAPC2 (142000052): anaphase-promoting complex subunit 2 [K03349]
  CDC27 (141978469): anaphase-promoting complex subunit 3 [K03350]
  ANAPC5 (141999517): anaphase-promoting complex subunit 5 [K03352]
  CDC16 (141994135): anaphase-promoting complex subunit 6 [K03353]
  ANAPC7 (141999249): anaphase-promoting complex subunit 7 [K03354]
  CDC23 (141991798): anaphase-promoting complex subunit 8 [K03355]
  ANAPC10 (141986449): anaphase-promoting complex subunit 10 [K03357]
  ANAPC11 (141997959): anaphase-promoting complex subunit 11 [K03358]
  CDC26 (141999961): anaphase-promoting complex subunit 12 [K03359]
  BTRC (141991217): F-box and WD-40 domain protein 1/11 [K03362]
  FBXW11 (141992078): F-box and WD-40 domain protein 1/11 [K03362]
  CDC20 (141992618): cell division cycle 20, cofactor of APC complex [K03363]
  PPP2R1A (141977455): serine/threonine-protein phosphatase 2A regulatory subunit A [K03456]
  RBX1 (141980439): E3 ubiquitin-protein ligase RBX1 [K03868; EC 2.3.2.32]
  PPP3CC (141978228): serine/threonine-protein phosphatase 2B catalytic subunit [K04348; EC 3.1.3.16]
  PPP3CA (141986302): serine/threonine-protein phosphatase 2B catalytic subunit [K04348; EC 3.1.3.16]
  PPP3CB (141990805): serine/threonine-protein phosphatase 2B catalytic subunit [K04348; EC 3.1.3.16]
  MOS (141981413): proto-oncogene serine/threonine-protein kinase mos [K04367; EC 2.7.11.1]
  MAP2K1 (141995404): mitogen-activated protein kinase kinase 1 [K04368; EC 2.7.12.2]
  141988425: mitogen-activated protein kinase 1/3 [K04371; EC 2.7.11.24]
  MAPK1 (141999611): mitogen-activated protein kinase 1/3 [K04371; EC 2.7.11.24]
  RPS6KA1 (141974503): ribosomal protein S6 kinase alpha-1/2/3/6 [K04373; EC 2.7.11.1]
  RPS6KA2 (141985047): ribosomal protein S6 kinase alpha-1/2/3/6 [K04373; EC 2.7.11.1]
  RPS6KA6 (141993565): ribosomal protein S6 kinase alpha-1/2/3/6 [K04373; EC 2.7.11.1]
  RPS6KA3 (141996154): ribosomal protein S6 kinase alpha-1/2/3/6 [K04373; EC 2.7.11.1]
  PPP2CB (141986153): serine/threonine-protein phosphatase 2A catalytic subunit [K04382; EC 3.1.3.16]
  141991963: serine/threonine-protein phosphatase 2A catalytic subunit [K04382; EC 3.1.3.16]
  MAPK14 (141975772): p38 MAP kinase [K04441; EC 2.7.11.24]
  MAPK13 (141975829): p38 MAP kinase [K04441; EC 2.7.11.24]
  141980774: p38 MAP kinase [K04441; EC 2.7.11.24]
  MAPK12 (141980776): p38 MAP kinase [K04441; EC 2.7.11.24]
  CAMK2B (141978260): calcium/calmodulin-dependent protein kinase (CaM kinase) II [K04515; EC 2.7.11.17]
  CAMK2D (141986352): calcium/calmodulin-dependent protein kinase (CaM kinase) II [K04515; EC 2.7.11.17]
  CAMK2G (141990814): calcium/calmodulin-dependent protein kinase (CaM kinase) II [K04515; EC 2.7.11.17]
  CAMK2A (141991896): calcium/calmodulin-dependent protein kinase (CaM kinase) II [K04515; EC 2.7.11.17]
  INS (141989969): insulin [K04526]
  ITPR1 (141990405): inositol 1,4,5-triphosphate receptor type 1 [K04958]
  ITPR2 (141976301): inositol 1,4,5-triphosphate receptor type 2 [K04959]
  IGF1R (141995370): insulin-like growth factor 1 receptor [K05087; EC 2.7.10.1]
  IGF1 (141978470): insulin-like growth factor 1 [K05459]
  PLCZ1 (141977007): phosphatidylinositol phospholipase C, zeta [K05861; EC 3.1.4.11]
  CCNB1 (141988134): G2/mitotic-specific cyclin-B1 [K05868]
  PPP3R1 (141985439): serine/threonine-protein phosphatase 2B regulatory subunit [K06268]
  141975011: serine/threonine-protein phosphatase PP1 catalytic subunit [K06269; EC 3.1.3.16]
  PPP1CB (141985222): serine/threonine-protein phosphatase PP1 catalytic subunit [K06269; EC 3.1.3.16]
  PPP1CA (141988689): serine/threonine-protein phosphatase PP1 catalytic subunit [K06269; EC 3.1.3.16]
  PPP1CC (141999260): serine/threonine-protein phosphatase PP1 catalytic subunit [K06269; EC 3.1.3.16]
  CCNE2 (141982220): G1/S-specific cyclin-E1 [K06626]
  CCNE1 (141996562): G1/S-specific cyclin-E1 [K06626]
  YWHAE (142000212): 14-3-3 protein epsilon [K06630]
  PLK1 (141994330): polo-like kinase 1 [K06631; EC 2.7.11.21]
  PKMYT1 (141988444): membrane-associated tyrosine- and threonine-specific cdc2-inhibitory kinase [K06633; EC 2.7.11.1]
  PTTG1 (141992055): securin [K06635]
  SMC1B (141975795): structural maintenance of chromosome 1 [K06636]
  SMC1A (141976655): structural maintenance of chromosome 1 [K06636]
  SMC3 (141991169): structural maintenance of chromosome 3 (chondroitin sulfate proteoglycan 6) [K06669]
  MAD1L1 (141994817): mitotic spindle assembly checkpoint protein MAD1 [K06679]
  ADCY1 (141982835): adenylate cyclase 1 [K08041; EC 4.6.1.1]
  ADCY2 (141982733): adenylate cyclase 2 [K08042; EC 4.6.1.1]
  ADCY3 (141984368): adenylate cyclase 3 [K08043; EC 4.6.1.1]
  ADCY4 (141997537): adenylate cyclase 4 [K08044; EC 4.6.1.1]
  ADCY5 (141995760): adenylate cyclase 5 [K08045; EC 4.6.1.1]
  ADCY6 (141975238): adenylate cyclase 6 [K08046; EC 4.6.1.1]
  ADCY7 (141996533): adenylate cyclase 7 [K08047; EC 4.6.1.1]
  ADCY8 (141982098): adenylate cyclase 8 [K08048; EC 4.6.1.1]
  ADCY9 (141995006): adenylate cyclase 9 [K08049; EC 4.6.1.1]
  PGR (141990121): progesterone receptor [K08556]
  AR (141993590): androgen receptor [K08557]
  SPDYA (141984546): speedy [K08694]
  SPDYC (141990589): speedy [K08694]
  141978206: STE20-like kinase [K08836; EC 2.7.11.1]
  SLK (141991191): STE20-like kinase [K08836; EC 2.7.11.1]
  FBXO5 (141984995): F-box protein 5 [K10292]
  AURKA (141997469): aurora kinase A [K11481; EC 2.7.11.1]
  SGO1 (141981678): shugoshin-like 1 [K11580]
  PPP2R5A (141985304): serine/threonine-protein phosphatase 2A regulatory subunit B' [K11584]
  PPP2R5D (141985558): serine/threonine-protein phosphatase 2A regulatory subunit B' [K11584]
  PPP2R5C (141989493): serine/threonine-protein phosphatase 2A regulatory subunit B' [K11584]
  PPP2R5E (141989556): serine/threonine-protein phosphatase 2A regulatory subunit B' [K11584]
  PPP2R5B (141990598): serine/threonine-protein phosphatase 2A regulatory subunit B' [K11584]
  ANAPC13 (141994104): anaphase-promoting complex subunit 13 [K12456]
  REC8 (141997549): meiotic recombination protein REC8, animal type [K13054]
  MAD2L2 (142000738): mitotic spindle assembly checkpoint protein MAD2B [K13728]
  YWHAZ (141982183): 14-3-3 protein beta/theta/zeta [K16197]
  YWHAQ (141984593): 14-3-3 protein beta/theta/zeta [K16197]
  YWHAB (141997763): 14-3-3 protein beta/theta/zeta [K16197]
  YWHAH (141999244): 14-3-3 protein gamma/eta [K16198]
  YWHAG (142000497): 14-3-3 protein gamma/eta [K16198]
  CCNB2 (141995227): G2/mitotic-specific cyclin-B2 [K21770]
  ANAPC15 (141981036): anaphase-promoting complex subunit 15 [K25228]
  ANAPC16 (141991002): anaphase-promoting complex subunit 16 [K25229]
